# Txk
Organism: Rattus norvegicus (translated from human by orthology)
Evidence: text mining, prediction, high-throughput screens or automatic expansion of pathway diagrams; not curated as such by hand
Identifier: Q501W1

Text-mined or predicted regulation:
- Igf1r (Insulin-like growth factor 1 receptor) acts on Txk [NetworKIN; PMID 17570479]
- Lyn (Tyrosine-protein kinase Lyn) acts on Txk [NetworKIN; PMID 17570479]
- Transcription factors without a cited paper, each regulates transcription of Txk: A0A8I5ZMQ8, Foxa1, Gata2, Gata3, Spi1, Tfap2c [PAZAR, DoRothEA confidence D]; Hnf1b, Klf6 [ReMap, DoRothEA confidence D]